Pathway: Pyrimidine metabolism - Arcobacter porcinus
KEGG pathway apoc00240
Organism: Arcobacter porcinus (Prokaryotes > Bacteria > Campylobacterota > Arcobacter)
The steps and any description are KEGG's general ones. This genome's genes are matched to them by orthology.
Class: Metabolism > Nucleotide metabolism

[Pyrimidine ribonucleotide biosynthesis, UMP => UDP/UTP,CDP/CTP (module M00052, complete in this genome)]
Step 1: UMP <=> UDP. ATP + UMP <=> ADP + UDP (R00158, EC 2.7.4.22). Catalysed by uridylate kinase: pyrH (APORC_0754).
Step 2: UDP <=> UTP. ATP + UDP <=> ADP + UTP (R00156, EC 2.7.4.6). Catalysed by nucleoside-diphosphate kinase: ndk (APORC_1800).
Step 3: UTP => CTP. ATP + UTP + Ammonia <=> ADP + Orthophosphate + CTP (R00571, EC 6.3.4.2). Catalysed by CTP synthase: pyrG (APORC_0102). Alternatively: ATP + UTP + L-Glutamine + H2O <=> ADP + Orthophosphate + CTP + L-Glutamate (R00573, EC 6.3.4.2). Catalysed by CTP synthase: pyrG.
Step 4: CTP <=> CDP. ATP + CDP <=> ADP + CTP (R00570, EC 2.7.4.6). Catalysed by nucleoside-diphosphate kinase: ndk.

[Deoxyribonucleotide biosynthesis, ADP/GDP/CDP/UDP => dATP/dGTP/dCTP/dUTP (module M00053, complete in this genome)]
Step 1: ADP => dADP. dADP + Thioredoxin disulfide + H2O <=> Thioredoxin + ADP (R02017, EC 1.17.4.1). Catalysed by ribonucleoside-diphosphate reductase alpha chain: nrdA (APORC_0018); ribonucleoside-diphosphate reductase beta chain: nrdB (APORC_0019).
Step 2: dADP => dATP. ATP + dADP <=> ADP + dATP (R01137, EC 2.7.4.6). Catalysed by nucleoside-diphosphate kinase: ndk.
Step 3: New starting compound: GDP => dGDP. dGDP + Thioredoxin disulfide + H2O <=> GDP + Thioredoxin (R02019, EC 1.17.4.1). Catalysed by ribonucleoside-diphosphate reductase alpha chain: nrdA; ribonucleoside-diphosphate reductase beta chain: nrdB.
Step 4: dGDP => dGTP. ATP + dGDP <=> ADP + dGTP (R01857, EC 2.7.4.6). Catalysed by nucleoside-diphosphate kinase: ndk.
Step 5: New starting compound: CDP => dCDP. dCDP + Thioredoxin disulfide + H2O <=> Thioredoxin + CDP (R02024, EC 1.17.4.1). Catalysed by ribonucleoside-diphosphate reductase alpha chain: nrdA; ribonucleoside-diphosphate reductase beta chain: nrdB.
Step 6: dCDP <=> dCTP. ATP + dCDP <=> ADP + dCTP (R02326, EC 2.7.4.6). Catalysed by nucleoside-diphosphate kinase: ndk.
Step 7: New starting compound: UDP => dUDP. dUDP + Thioredoxin disulfide + H2O <=> Thioredoxin + UDP (R02018, EC 1.17.4.1). Catalysed by ribonucleoside-diphosphate reductase alpha chain: nrdA; ribonucleoside-diphosphate reductase beta chain: nrdB.
Step 8: dUDP <=> dUTP. ATP + dUDP <=> ADP + dUTP (R02331, EC 2.7.4.6). Catalysed by nucleoside-diphosphate kinase: ndk.

[De novo pyrimidine biosynthesis, glutamine (+ PRPP) => UMP (module M00051, partly present)]
Step 1: L-Glutamine => Carbamoyl phosphate. 2 ATP + L-Glutamine + HCO3- + H2O <=> 2 ADP + Orthophosphate + L-Glutamate + Carbamoyl phosphate (R00575, EC 6.3.5.5). Catalysed by carbamoyl-phosphate synthase large subunit: carB (APORC_1323); carbamoyl-phosphate synthase small subunit: carA (APORC_0120).
Step 2: Carbamoyl phosphate => N-Carbamoyl-L-aspartate. Carbamoyl phosphate + L-Aspartate <=> Orthophosphate + N-Carbamoyl-L-aspartate (R01397, EC 2.1.3.2). Catalysed by aspartate carbamoyltransferase catalytic subunit: pyrB (APORC_1789).
Step 3: N-Carbamoyl-L-aspartate <=> (S)-Dihydroorotate. (S)-Dihydroorotate + H2O <=> N-Carbamoyl-L-aspartate (R01993, EC 3.5.2.3). Catalysed by dihydroorotase: pyrC (APORC_0221).
Step 4: (S)-Dihydroorotate <=> Orotate. (S)-Dihydroorotate + Quinone <=> Orotate + Hydroquinone (R01868, EC 1.3.5.2). Catalysed by dihydroorotate dehydrogenase: pyrD (APORC_1367).
Step 5: Orotate + 5-Phospho-alpha-D-ribose 1-diphosphate <=> Orotidine 5'-phosphate. Orotidine 5'-phosphate + Diphosphate <=> Orotate + 5-Phospho-alpha-D-ribose 1-diphosphate (R01870, EC 2.4.2.10). Catalysed by orotate phosphoribosyltransferase: pyrE (APORC_2025).
Step 6: Orotidine 5'-phosphate => UMP. Orotidine 5'-phosphate <=> UMP + CO2 (R00965, EC 4.1.1.23). Catalysed by orotidine-5'-phosphate decarboxylase: pyrF (APORC_1221).

[Pyrimidine deoxyribonucleotide biosynthesis, UDP => dTTP (module M00938, partly present)]
Step 1: UDP => dUDP. Reaction R02018 (nrdA, nrdB), as in step 7 of module M00053.
Step 2: dUDP <=> dUTP. Reaction R02331 (ndk), as in step 8 of module M00053.
Step 3: dUTP => dUMP. Reaction R02100. No gene is listed for this step.
Step 4: dUMP => dTMP. 5,10-Methylenetetrahydrofolate + dUMP + NADPH + H+ <=> Tetrahydrofolate + dTMP + NADP+ (R06613, EC 2.1.1.148). Catalysed by thymidylate synthase (FAD): thy (APORC_2075).
Step 5: dTMP => dTDP. ATP + dTMP <=> ADP + dTDP (R02094, EC 2.7.4.9). Catalysed by dTMP kinase: tmk (APORC_0584).
Step 6: dTDP <=> dTTP. ATP + dTDP <=> ADP + dTTP (R02093, EC 2.7.4.6). Catalysed by nucleoside-diphosphate kinase: ndk.

[Further reactions]
* UMP => Uridine. UMP + H2O <=> Uridine + Orthophosphate (R00963, EC 3.1.3.5). Catalysed by 5'-nucleotidase: APORC_1446; 5'/3'-nucleotidase: umpG (APORC_0090).
* Uridine <=> Uracil. Uridine + Orthophosphate <=> Uracil + alpha-D-Ribose 1-phosphate (R01876, EC 2.4.2.2). Catalysed by purine/pyrimidine-nucleoside phosphorylase: APORC_0554, APORC_0661.
* dUMP => dUDP. ATP + dUMP <=> ADP + dUDP (R02098, EC 2.7.4.9). Catalysed by dTMP kinase: tmk.
* dUMP => Deoxyuridine. dUMP + H2O <=> Deoxyuridine + Orthophosphate (R02102, EC 3.1.3.5). Catalysed by 5'-nucleotidase: APORC_1446; 5'/3'-nucleotidase: umpG.
* dTMP => Thymidine. dTMP + H2O <=> Thymidine + Orthophosphate (R01569, EC 3.1.3.5). Catalysed by 5'-nucleotidase: APORC_1446; 5'/3'-nucleotidase: umpG.
* Thymidine <=> Thymine + 2-Deoxy-D-ribose 1-phosphate. Thymidine + Orthophosphate <=> Thymine + 2-Deoxy-D-ribose 1-phosphate (R01570, EC 2.4.2.2). Catalysed by purine/pyrimidine-nucleoside phosphorylase: APORC_0554, APORC_0661.
* dTTP => dTMP. dTTP + H2O <=> dTMP + Diphosphate (R11323, EC 3.6.1.-). Catalysed by nucleoside triphosphate pyrophosphatase: maf (APORC_1929).
* UTP => UMP. UTP + H2O <=> UMP + Diphosphate (R00662, EC 3.6.1.-). Catalysed by nucleoside triphosphate pyrophosphatase: maf.
* UTP => dUTP. UTP + Formate <=> dUTP + CO2 + H2O (R11635, EC 1.1.98.6). Catalysed by ribonucleoside-triphosphate reductase (formate): nrdD2 (APORC_0935).
* CTP => CMP. CTP + H2O <=> CMP + Diphosphate (R00515, EC 3.6.1.-). Catalysed by nucleoside triphosphate pyrophosphatase: maf.
* Cytosine <=> Cytidine. Cytidine + Orthophosphate <=> Cytosine + alpha-D-Ribose 1-phosphate (R02296, EC 2.4.2.2). Catalysed by purine/pyrimidine-nucleoside phosphorylase: APORC_0554, APORC_0661.
* CMP => Cytidine. CMP + H2O <=> Cytidine + Orthophosphate (R00511, EC 3.1.3.5). Catalysed by 5'-nucleotidase: APORC_1446; 5'/3'-nucleotidase: umpG.
* dCMP => dUMP. dCMP + H2O <=> dUMP + Ammonia (R01663, EC 3.5.4.12). Catalysed by dCMP deaminase: APORC_0026.
* dCMP => Deoxycytidine. dCMP + H2O <=> Deoxycytidine + Orthophosphate (R01664, EC 3.1.3.5). Catalysed by 5'-nucleotidase: APORC_1446; 5'/3'-nucleotidase: umpG.
* 2'-Deoxy-5-hydroxymethylcytidine-5'-diphosphate => 2'-Deoxy-5-hydroxymethylcytidine-5'-triphosphate. 2'-Deoxy-5-hydroxymethylcytidine-5'-diphosphate + ATP <=> 2'-Deoxy-5-hydroxymethylcytidine-5'-triphosphate + ADP (R00139, EC 2.7.4.6). Catalysed by nucleoside-diphosphate kinase: ndk.
* CTP => dCTP. CTP + Formate <=> dCTP + CO2 + H2O (R11636, EC 1.1.98.6). Catalysed by ribonucleoside-triphosphate reductase (formate): nrdD2.
* 2',3'-Cyclic UMP => 3'-UMP. 2',3'-Cyclic UMP + H2O <=> 3'-UMP (R03538, EC 3.1.4.16). Catalysed by 2',3'-cyclic-nucleotide 2'-phosphodiesterase: APORC_1693.
* 3'-UMP => Uridine. 3'-UMP + H2O <=> Uridine + Orthophosphate (R01877, EC 3.1.3.6). Catalysed by 5'/3'-nucleotidase: umpG.
* 2',3'-Cyclic CMP => 3'-CMP. 2',3'-Cyclic CMP + H2O <=> 3'-CMP (R03929, EC 3.1.4.16). Catalysed by 2',3'-cyclic-nucleotide 2'-phosphodiesterase: APORC_1693.
* 3'-CMP => Cytidine. 3'-CMP + H2O <=> Cytidine + Orthophosphate (R02370, EC 3.1.3.6). Catalysed by 5'/3'-nucleotidase: umpG.

[Compounds on the reference map, across all species]
UDP; DNA; RNA; CMP; CTP; L-Glutamine; UTP; Urea; beta-Alanine; UMP; Uracil; CDP; 5-Phospho-alpha-D-ribose 1-diphosphate; Carbamoyl phosphate; Thymine; Thymidine; 3-Oxopropanoate; dCMP; Orotate; Uridine; (S)-Dihydroorotate; dTDP; dTMP; dUMP; Cytosine; Malonate; 5,6-Dihydrouracil; N-Carbamoyl-L-aspartate; dCTP; dTTP; dUTP; Cytidine; Deoxyuridine; 2-Deoxy-D-ribose 1-phosphate; dCDP; Barbiturate; Deoxycytidine; 3',5'-Cyclic CMP; 3-Hydroxypropanoate; Orotidine 5'-phosphate; Pseudouridine 5'-phosphate; (R)-3-Amino-2-methylpropanoate; dUDP; 3'-UMP; Carbamate; Pseudouridine; Methylmalonate; 2',3'-Cyclic CMP; 2',3'-Cyclic UMP; 5-Methylcytosine; 3-Ureidopropionate; 5-Hydroxymethyldeoxycytidylate; 5-Methylbarbiturate; 3'-CMP; P1,P4-Bis(5'-uridyl) tetraphosphate; 2'-Deoxy-5-hydroxymethylcytidine-5'-diphosphate; 2'-Deoxy-5-hydroxymethylcytidine-5'-triphosphate; 3-Oxo-3-ureidopropanoate; (Z)-3-Ureidoacrylate peracid; (Z)-3-Peroxyaminoacrylate; Aminoacrylate; Ureidoacrylate; 3-Oxo-3-ureidoisobutyrate; (R)-5,6-Dihydrothymine; (R)-3-Ureidoisobutyrate; 3',5'-Cyclic UMP

[Modules complete in this genome]
* Pyrimidine ribonucleotide biosynthesis, UMP => UDP/UTP,CDP/CTP (M00052)
* Deoxyribonucleotide biosynthesis, ADP/GDP/CDP/UDP => dATP/dGTP/dCTP/dUTP (M00053)

[Related pathways]
* Pentose phosphate pathway; Arginine biosynthesis; Alanine, aspartate and glutamate metabolism; Valine, leucine and isoleucine degradation; beta-Alanine metabolism
